Selenocysteinyl-tRNA(Sec) biosynthesis in Micropruina glycogenica

Class: Aminoacyl-tRNA biosynthesis. Proteins placed by automatic annotation (unreviewed entries).

Sub-pathway: L-seryl-tRNA(Sec) from L-serine and tRNA(Sec)
Step 1 of 1: serine--tRNA ligase (EC 6.1.1.11). Genes: serS (MPLG2_2910, A0A2N9JIQ5)
  tRNA(Sec) + L-serine + ATP = L-seryl-tRNA(Sec) + AMP + diphosphate + H(+) [RHEA:42580]
  tRNA(Ser) + L-serine + ATP = L-seryl-tRNA(Ser) + AMP + diphosphate + H(+) [RHEA:12292]

Sub-pathway: selenocysteinyl-tRNA(Sec) from L-seryl-tRNA(Sec) (bacterial route)
Step 1 of 1: L-seryl-tRNA(Sec) selenium transferase (EC 2.9.1.1). Genes: selA (MPLG2_0503, A0A2N9JDD7)
  L-seryl-tRNA(Sec) + selenophosphate + H(+) = L-selenocysteinyl-tRNA(Sec) + phosphate [RHEA:22728]
